L-threonine biosynthesis in Metarhizium anisopliae BRIP 53293

Class: Amino-acid biosynthesis. Proteins placed by automatic annotation (unreviewed entries).

Sub-pathway: L-threonine from L-aspartate
Step 2 of 5: aspartate-semialdehyde dehydrogenase (EC 1.2.1.11). Genes: H634G_09099 (A0A0D9NSY2)
  L-aspartate 4-semialdehyde + phosphate + NADP(+) = 4-phospho-L-aspartate + NADPH + H(+) [RHEA:24284]
Step 3 of 5: homoserine dehydrogenase (EC 1.1.1.3). Genes: H634G_03073 (A0A0D9PAH6)
  L-homoserine + NADP(+) = L-aspartate 4-semialdehyde + NADPH + H(+) [RHEA:15761]
Step 4 of 5: homoserine kinase (EC 2.7.1.39). Genes: H634G_08290 (A0A0D9NQZ5)
  L-homoserine + ATP = O-phospho-L-homoserine + ADP + H(+) [RHEA:13985]
Step 5 of 5: threonine synthase (EC 4.2.3.1). Genes: H634G_02386 (A0A0D9P7F1)
  O-phospho-L-homoserine + H2O = L-threonine + phosphate [RHEA:10840]
